D-gluconate degradation in Aspergillus leporis

Class: Carbohydrate acid metabolism. Proteins placed by automatic annotation (unreviewed entries).

Member: gluconokinase (EC 2.7.1.12). Genes: BDV29DRAFT_197027 (A0A5N5WUA0)
  D-gluconate + ATP = 6-phospho-D-gluconate + ADP + H(+) [RHEA:19433]
